# Glutathione metabolism - Cucumis sativus (cucumber)
KEGG pathway csv00480
Organism: Cucumis sativus (cucumber) (Eukaryotes > Plants > Eudicots > Cucumber family)
Projected from a reference pathway through KEGG orthologs, so not all of it need apply to this organism.
Class: Metabolism > Metabolism of other amino acids

## Glutathione biosynthesis, glutamate => glutathione (module M00118, complete in this genome)
1. L-Glutamate => gamma-L-Glutamyl-L-cysteine. ATP + L-Glutamate + L-Cysteine <=> ADP + Orthophosphate + gamma-L-Glutamyl-L-cysteine (R00894, EC 6.3.2.2). Catalysed by glutamate---cysteine ligase: GSH1 (101218859).
2. gamma-L-Glutamyl-L-cysteine => Glutathione. ATP + gamma-L-Glutamyl-L-cysteine + Glycine <=> ADP + Orthophosphate + Glutathione (R00497, EC 6.3.2.3). Catalysed by glutathione synthase: GSH2 (101211392).

## Further reactions
* gamma-L-Glutamyl-L-cysteine => L-Cysteine + 5-Oxoproline. gamma-L-Glutamyl-L-cysteine <=> 5-Oxoproline + L-Cysteine (R02743, EC 4.3.2.9). Catalysed by gamma-glutamylcyclotransferase, plant: 101208455, 101209842, 101217290.
* 5-Oxoproline => L-Glutamate. ATP + 5-Oxoproline + 2 H2O <=> ADP + Orthophosphate + L-Glutamate (R00251, EC 3.5.2.9). Catalysed by 5-oxoprolinase (ATP-hydrolysing): 101208623.
* NADPH + Glutathione disulfide => NADP+ + Glutathione. 2 Glutathione + NADP+ <=> Glutathione disulfide + NADPH + H+ (R00115, EC 1.8.1.7). Catalysed by glutathione reductase (NADPH): 101215496, 101217298.
* Glutathione => Glutathione disulfide. Hydrogen peroxide + 2 Glutathione <=> Glutathione disulfide + 2 H2O (R00274, EC 1.11.1.9). Catalysed by glutathione peroxidase: 101211107, 101213073, 101220211, 101220688.
* Glutathione => Cys-Gly + L-Glutamate. Glutathione + H2O <=> Cys-Gly + L-Glutamate (R00494, EC 3.4.19.13). Catalysed by gamma-glutamyltranspeptidase / glutathione hydrolase / leukotriene-C4 hydrolase: 101214973, 101221216.
* Cys-Gly => Glycine + L-Cysteine. Cys-Gly + H2O <=> L-Cysteine + Glycine (R00899, EC 3.4.11.1, 3.4.11.2). Catalysed by leucyl aminopeptidase: 101215538, 101215771, 101219418; aminopeptidase N: 101216008.
* Glutathione <=> Glutathione disulfide. Dehydroascorbate + 2 Glutathione <=> Glutathione disulfide + Ascorbate (R01108, EC 1.8.5.1). Catalysed by glutathione dehydrogenase/transferase: 101203335, 101203666.
* Glutathione + L-Amino acid => (5-L-Glutamyl)-L-amino acid + Cys-Gly. Glutathione + L-Amino acid <=> Cys-Gly + (5-L-Glutamyl)-L-amino acid (R01262, EC 2.3.2.2). Catalysed by gamma-glutamyltranspeptidase / glutathione hydrolase / leukotriene-C4 hydrolase: 101214973, 101221216.
* (5-L-Glutamyl)-L-amino acid <=> 5-Oxoproline + L-Amino acid (R03749, EC 4.3.2.9). Catalysed by gamma-glutamylcyclotransferase, plant: 101208455, 101209842, 101217290.
* RX + Glutathione => R-S-Glutathione. RX + Glutathione <=> Halide + R-S-Glutathione (R03522, EC 2.5.1.18). Catalysed by glutathione S-transferase: 101203519, 101203766, 101207387, 101207634, 101207882, 101210004, 101210504, 101211241, 101211608, 101212291, 101212536, 101212771, 101213523, 101213628, 101213782, 101214027, 101214992, 101215228, 101215747, 101217019, 101217418, 101217848, 101218083, 101218323, 101218562, 101218987, 101219529, 101219743, 101220464, 101220801, 101220995, 105434443, 105435246, 105435370; glutathione dehydrogenase/transferase: 101203335, 101203666.
* R-S-Glutathione => R-S-Cysteinylglycine + L-Glutamate. R-S-Glutathione + H2O <=> R-S-Cysteinylglycine + L-Glutamate (R03916, EC 2.3.2.2). Catalysed by gamma-glutamyltranspeptidase / glutathione hydrolase / leukotriene-C4 hydrolase: 101214973, 101221216.
* R-S-Cysteinylglycine => S-Substituted L-cysteine + Glycine. R-S-Cysteinylglycine + H2O <=> S-Substituted L-cysteine + Glycine (R04951, EC 3.4.11.1, 3.4.11.2). Catalysed by leucyl aminopeptidase: 101215538, 101215771, 101219418; aminopeptidase N: 101216008.
* Glutathione => Glutathione disulfide. 2 Glutathione + ROOH <=> Glutathione disulfide + H2O + ROH (R12578, EC 1.11.1.27). Catalysed by peroxiredoxin 6: 101203261.
* Tryparedoxin => Tryparedoxin disulfide. 2'-Deoxyribonucleoside diphosphate + Tryparedoxin disulfide + H2O <=> Ribonucleoside diphosphate + Tryparedoxin (R08363, EC 1.17.4.1). Catalysed by ribonucleoside-diphosphate reductase subunit M1: 101210105; ribonucleoside-diphosphate reductase subunit M2: 101222416.
* Trypanothione => Trypanothione disulfide. 2'-Deoxyribonucleoside diphosphate + Trypanothione disulfide + H2O <=> Ribonucleoside diphosphate + Trypanothione (R08364, EC 1.17.4.1). Catalysed by ribonucleoside-diphosphate reductase subunit M1: 101210105; ribonucleoside-diphosphate reductase subunit M2: 101222416.
* NADP+ => NADPH. Isocitrate + NADP+ <=> 2-Oxoglutarate + CO2 + NADPH + H+ (R00267, EC 1.1.1.42). Catalysed by isocitrate dehydrogenase: 101202770, IDH (101211294).
* NADP+ => NADPH. 6-Phospho-D-gluconate + NADP+ <=> D-Ribulose 5-phosphate + CO2 + NADPH + H+ (R01528, EC 1.1.1.44). Catalysed by 6-phosphogluconate dehydrogenase: 6PGDH (101206171), 101209197.
* NADP+ => NADPH. beta-D-Glucose 6-phosphate + NADP+ <=> D-Glucono-1,5-lactone 6-phosphate + NADPH + H+ (R02736, EC 1.1.1.363, 1.1.1.49). Catalysed by glucose-6-phosphate 1-dehydrogenase: 101203574, 101206809, 101221775.
* Ascorbate => Dehydroascorbate. Ascorbate + Hydrogen peroxide <=> Dehydroascorbate + 2 H2O (R00644, EC 1.11.1.11). Catalysed by L-ascorbate peroxidase: 101203032, 101206941, 101216396, 101216755, 101220337, 101221563.
* L-Ornithine => Putrescine. L-Ornithine <=> Putrescine + CO2 (R00670, EC 4.1.1.17). Catalysed by ornithine decarboxylase: 101212960.
* Putrescine => Spermidine. S-Adenosylmethioninamine + Putrescine <=> 5'-Methylthioadenosine + Spermidine (R01920, EC 2.5.1.16). Catalysed by spermidine synthase: 101210007, 101212743, 101213410, 101221659, 101222254.
* Cadaverine => Aminopropylcadaverine. S-Adenosylmethioninamine + Cadaverine <=> 5'-Methylthioadenosine + Aminopropylcadaverine (R08359, EC 2.5.1.16). Catalysed by spermidine synthase: 101210007, 101212743, 101213410, 101221659, 101222254.

## Compounds on the reference map, across all species
NADPH; NADP+; Acetyl-CoA; L-Glutamate; Glycine; Glutathione; Ascorbate; L-Ornithine; L-Cysteine; Glutathione disulfide; Putrescine; L-Amino acid; Spermidine; gamma-L-Glutamyl-L-cysteine; Spermine; RX; Cys-Gly; Cadaverine; 5-Oxoproline; Trypanothione; R-S-Glutathione; Trypanothione disulfide; Bis-gamma-glutamylcystine; (5-L-Glutamyl)-L-amino acid; Dehydroascorbate; S-Substituted L-cysteine; S-Substituted N-acetyl-L-cysteine; R-S-Cysteinylglycine; Glutathionylspermidine; Glutathionylspermine; Bis(glutathionyl)spermine; Bis(glutathionyl)spermine disulfide; Aminopropylcadaverine; Glutathionylaminopropylcadaverine; Homotrypanothione; Homotrypanothione disulfide; Tryparedoxin; Tryparedoxin disulfide

## Modules complete in this genome
* Glutathione biosynthesis, glutamate => glutathione (M00118)

## Related pathways
* Arginine biosynthesis; Alanine, aspartate and glutamate metabolism; Cysteine and methionine metabolism; Taurine and hypotaurine metabolism; Cyanoamino acid metabolism
